FAD biosynthesis in Vibrio agarilyticus

Class: Cofactor biosynthesis. Proteins placed by automatic annotation (unreviewed entries).

Sub-pathway: FAD from FMN
Step 1 of 1: FAD synthase (EC 2.7.7.2); riboflavin kinase (EC 2.7.1.26). Genes: ribF (HGP28_04915, A0A7X8YGB6)
  FMN + ATP + H(+) = FAD + diphosphate [RHEA:17237]
  riboflavin + ATP = FMN + ADP + H(+) [RHEA:14357]
